One subsystem of EMBL GEMs Pseudomonas marincola JCM 14761, a genome-scale metabolic model of Pseudomonas marincola JCM 14761: 72 reactions and 82 genes.
The model file names no subsystems; reactions are grouped by the subsystem or pathway that their identifiers have in BiGG, VMH, KEGG or MetaCyc, so a group may be only a fragment of its pathway.

1. 2-dehydro-D-gluconate reductase (NADH)
   H+ + NADH + 2-Dehydro-D-gluconate -> D-Gluconate + NAD+  (cytosol)
   Genes: WP_090512809.1

2. 2-dehydro-D-gluconate reductase (NADPH), EC 1.1.1.215
   H+ + NADPH + 2-Dehydro-D-gluconate -> D-Gluconate + NADP+  (cytosol)
   Genes: WP_090512809.1

3. Arabinose-5-phosphate isomerase, EC 5.3.1.13
   D-Ribulose 5-phosphate <-> D-Arabinose 5-phosphate  (cytosol)
   Genes: WP_069898014.1

4. N-acetylmuramate 6-phosphate hydrolase, EC 4.2.1.126
   N-acetylmuramate 6-phosphate + H2O -> N-Acetyl-D-glucosamine 6-phosphate + D-Lactate  (cytosol)

5. N-acetylglucosamine-6-phosphate deacetylase, EC 3.5.1.25
   N-Acetyl-D-glucosamine 6-phosphate + H2O -> Acetate + D-Glucosamine 6-phosphate  (cytosol)
   Genes: WP_090512743.1

6. Alcohol dehydrogenase (methanol), EC 1.1.1.244
   Methanol + NAD+ <-> Formaldehyde + H+ + NADH  (cytosol)
   Genes: WP_090510702.1

7. Alcohol dehydrogenase (glycerol), EC 1.1.1.72
   D-Glyceraldehyde + H+ + NADH <-> Glycerol + NAD+  (cytosol)
   Genes: WP_069899459.1 or WP_090515529.1

8. Glycerol kinase, EC 2.7.1.30
   ATP + Glycerol -> ADP + Glycerol 3-phosphate + H+  (cytosol)
   Genes: WP_090513574.1

9. Glycerol-3-phosphate dehydrogenase (NADP), EC 1.1.1.94
   Glycerol 3-phosphate + NADP+ <-> Dihydroxyacetone phosphate + H+ + NADPH  (cytosol)
   Genes: WP_069898752.1

10. Alcohol dehydrogenase (butanol), EC 1.1.1, 1.1.1.-
   NAD+ + Butanol <-> Butanal + H+ + NADH  (cytosol)
   Genes: WP_090515529.1

11. Aldehyde dehydrogenase (butanal, NAD)
   Butanal + H2O + NAD+ -> Butyrate (n-C4:0) + 2 H+ + NADH  (cytosol)
   Genes: WP_090510815.1

12. Acetyl-CoA:butyrate-CoA transferase, EC 2.8.3.8
   Acetyl-CoA + Butyrate (n-C4:0) -> Acetate + Butanoyl-CoA  (cytosol)
   Genes: WP_090511700.1 and WP_090514830.1

13. Aldehyde dehydrogenase (phenylacetaldehyde, NAD), EC 1.2.1.5
   H2O + NAD+ + Phenylacetaldehyde <-> 2 H+ + NADH + Phenylacetic acid  (cytosol)
   Genes: WP_090511400.1

14. Phenylacetate-CoA ligase, EC 6.2.1.30
   ATP + CoA + Phenylacetic acid -> AMP + Phenylacetyl-CoA + Diphosphate  (cytosol)
   Genes: WP_090511366.1

15. Ring 1,2-phenylacetyl-CoA epoxidase (NADPH)
   H+ + NADPH + O2 + Phenylacetyl-CoA -> H2O + NADP+ + Ring 1,2-epoxyphenylacetyl-CoA  (cytosol)

16. Ring 1,2-epoxyphenylacetyl-CoA isomerase (oxepin-CoA forming)
   Ring 1,2-epoxyphenylacetyl-CoA <-> 2-oxepin-2(3H)-ylideneacetyl-CoA  (cytosol)
   Genes: WP_090512923.1 or WP_090514828.1

17. Oxepin-CoA hydrolase/ 3-oxo-5,6-dehydrosuberyl-CoA semialdehyde dehydrogenase (NADP+)
   2-oxepin-2(3H)-ylideneacetyl-CoA + 2 H2O + NADP+ -> 3-oxo-5,6-dehydrosuberyl-CoA + 2 H+ + NADPH  (cytosol)
   Genes: WP_090514673.1

18. 3-oxo-5,6-dehydrosuberyl-CoA thiolase, EC 2.3.1.223
   3-oxo-5,6-dehydrosuberyl-CoA + CoA -> 2,3-dehydroadipyl-CoA + Acetyl-CoA  (cytosol)
   Genes: (WP_023048093.1 and WP_090512923.1) or (WP_023048093.1 and WP_090514828.1)

19. 2,3-dehydroadipyl-CoA hydratase, EC 4.2.1.17
   2,3-dehydroadipyl-CoA + H2O <-> (3S)-3-Hydroxyadipyl-CoA  (cytosol)
   Genes: WP_023628973.1 or WP_090515656.1

20. 3-hydroxyadipyl-CoA dehydrogenase (NAD+), EC 1.1.1.35
   (3S)-3-Hydroxyadipyl-CoA + NAD+ <-> H+ + NADH + 3-Oxoadipyl-CoA  (cytosol)
   Genes: WP_090515075.1

21. Acetyl-CoA:acetoacetyl-CoA transferase, EC 2.8.3.8
   Acetoacetate + Acetyl-CoA -> Acetoacetyl-CoA + Acetate  (cytosol)
   Genes: WP_090511700.1 and WP_090514830.1

22. Acetyl-CoA:hexanoate-CoA transferase, EC 2.8.3.8
   Acetyl-CoA + Hexanoate (n-C6:0) -> Acetate + Hexanoyl-CoA (n-C6:0CoA)  (cytosol)
   Genes: WP_090511700.1 and WP_090514830.1

23. Aldehyde dehydrogenase (propanal, NADP)
   H2O + NADP+ + Propanal -> 2 H+ + NADPH + Propionate (n-C3:0)  (cytosol)
   Genes: WP_090514648.1

24. Propionate kinase, EC 2.7.2.15
   ADP + Propanoyl phosphate <-> ATP + Propionate (n-C3:0)  (cytosol)
   Genes: WP_090515173.1

25. L-fucose isomerase, EC 5.3.1.3
   D Arabinose <-> D-Ribulose  (cytosol)
   Genes: WP_069899451.1

26. Arginine deiminase, EC 3.5.3.6
   L-Arginine + H2O -> L-Citrulline + Ammonium  (cytosol)
   Genes: WP_069902386.1

27. 3,5-cyclic-nucleotide phosphodiesterase
   H2O + Cyclic diguanosine monophosphate -> H+ + 5-Phosphoguanylyl(3->5)guanosine  (cytosol)
   Genes: WP_069900010.1 or WP_069902541.1 or WP_090508604.1 or WP_090508637.1 or WP_090509393.1 or WP_090510561.1 or WP_090512987.1 or WP_090513442.1 or WP_090514332.1 or WP_090515433.1 or WP_090515915.1

28. 2-dehydro-3-deoxygluconokinase, EC 2.7.1.45
   2-Dehydro-3-deoxy-D-gluconate + ATP -> 2-Dehydro-3-deoxy-D-gluconate 6-phosphate + ADP + H+  (cytosol)
   Genes: WP_090508852.1

29. D(-)-tartrate dehydratase, EC 4.2.1.81
   D-tartrate -> H2O + Oxaloacetate  (cytosol)
   Genes: WP_075723436.1

30. 2-methylcitrate synthase, EC 2.3.3.5
   H2O + Oxaloacetate + Propanoyl-CoA -> 2-Methylcitrate + CoA + H+  (cytosol)
   Genes: WP_069898680.1

31. 2-methylcitrate dehydratase, EC 4.2.1.79
   2-Methylcitrate -> Cis-2-Methylaconitate + H2O  (cytosol)

32. 2-methylisocitrate dehydratase, EC 4.2.1.99
   Cis-2-Methylaconitate + H2O <-> Methylisocitrate  (cytosol)
   Genes: WP_090508495.1

33. Methylisocitrate lyase, EC 4.1.3.30
   Methylisocitrate <-> Pyruvate + Succinate  (cytosol)
   Genes: WP_069898557.1 or WP_069898679.1

34. 3-oxoacid CoA-transferase (Succinyl-CoA: 3-methylbutanoate)
   Succinyl-CoA + 3-Methylbutanoic acid <-> Succinate + Isovaleryl-CoA  (cytosol)
   Genes: WP_090510360.1

35. 4-methyl-2-oxopentaoate dehydrogenase (ferredoxin)
   4-Methyl-2-oxopentanoate + CoA + Ferredoxin (oxidized form 4:2) <-> CO2 + H+ + Isovaleryl-CoA + Ferredoxin (reduced form 4:2)  (cytosol)

36. 3-methyl-2-oxopentanoate dehydrogenase (ferredoxin)
   (S)-3-Methyl-2-oxopentanoate + CoA + Ferredoxin (oxidized form 4:2) <-> CO2 + H+ + 2-Methylbutanoyl-CoA + Ferredoxin (reduced form 4:2)  (cytosol)

37. Propanoyl-CoA: succinate CoA-transferase, EC 2.8.3.1
   Propanoyl-CoA + Succinate -> Propionate (n-C3:0) + Succinyl-CoA  (cytosol)
   Genes: WP_069899946.1

38. Formyl-CoA Transferase, EC 2.8.3.16
   Formyl-CoA + Oxalate <-> Formate + Oxalyl-CoA  (cytosol)
   Genes: WP_090512684.1

39. Fructose-1-phosphate kinase, EC 2.7.1.56
   ATP + D-Fructose 1-phosphate -> ADP + D-Fructose 1,6-bisphosphate + H+  (cytosol)
   Genes: WP_090509600.1

40. Galactarate dehydratase, EC 4.2.1.42
   D-Galactarate -> 5-Dehydro-4-deoxy-D-glucarate + H2O  (cytosol)
   Genes: WP_090512812.1

41. 5-dehydro-4-deoxyglucarate aldolase, EC 4.1.2.20
   5-Dehydro-4-deoxy-D-glucarate -> 2-Hydroxy-3-oxopropanoate + Pyruvate  (cytosol)

42. Hydroxypyruvate isomerase, EC 5.3.1.22
   Hydroxypyruvate <-> 2-Hydroxy-3-oxopropanoate  (cytosol)
   Genes: WP_090513500.1 or WP_090515243.1

43. Tartronate semialdehyde reductase, EC 1.1.1.60
   2-Hydroxy-3-oxopropanoate + H+ + NADH <-> (R)-Glycerate + NAD+  (cytosol)
   Genes: WP_090513503.1 or WP_090515245.1

44. Glucarate dehydratase, EC 4.2.1.40
   D-Glucarate -> 5-Dehydro-4-deoxy-D-glucarate + H2O  (cytosol)
   Genes: WP_090512818.1 or WP_090512843.1

45. Hydroxypyruvate reductase (NADH), EC 1.1.1.81
   H+ + Hydroxypyruvate + NADH -> (R)-Glycerate + NAD+  (cytosol)
   Genes: WP_090508841.1 or WP_090509614.1 or WP_090512809.1 or WP_090515194.1

46. Hydroxypyruvate reductase (NADPH), EC 1.1.1.81
   H+ + Hydroxypyruvate + NADPH -> (R)-Glycerate + NADP+  (cytosol)
   Genes: WP_090509614.1 or WP_090512809.1

47. Lactaldehyde dehydrogenase, EC 1.2.1.22
   H2O + L-Lactaldehyde + NAD+ -> 2 H+ + L-Lactate + NADH  (cytosol)
   Genes: WP_069899459.1 or WP_090510815.1

48. Lacaldehyde reductase (S-propane-1,2-diol forming), EC 1.1.1.77
   H+ + L-Lactaldehyde + NADH <-> (S)-Propane-1,2-diol + NAD+  (cytosol)
   Genes: WP_090515654.1

49. 2-oxopent-4-enoate hydratase, EC 4.2.1.80
   H2O + 2-Oxopent-4-enoate -> 4-Hydroxy-2-oxopentanoate  (cytosol)
   Genes: WP_090510059.1 or WP_090514919.1

50. 4-hydroxy-2-oxopentanoate aldolase, EC 4.1.3.39
   4-Hydroxy-2-oxopentanoate -> Acetaldehyde + Pyruvate  (cytosol)
   Genes: WP_090514925.1

51. Aldehyde dehydrogenase (acetaldehyde, NAD), EC 1.2.1.5
   Acetaldehyde + H2O + NAD+ -> Acetate + 2 H+ + NADH  (cytosol)
   Genes: WP_069900403.1 or WP_090510815.1 or WP_090511620.1 or WP_090512702.1 or WP_090514648.1

52. Aldehyde dehydrogenase (acetaldehyde, NADP), EC 1.2.1.5
   Acetaldehyde + H2O + NADP+ -> Acetate + 2 H+ + NADPH  (cytosol)
   Genes: WP_090511516.1 or WP_090514648.1

53. Phosphoglycolate phosphatase, EC 3.1.3.18
   2-Phosphoglycolate + H2O -> Glycolate + Phosphate  (cytosol)
   Genes: WP_069902167.1 or WP_090515400.1 or WP_090515600.1

54. Glycolate oxidase
   Glycolate + Ubiquinone-8 -> Glyoxylate + Ubiquinol-8  (cytosol)
   Genes: (WP_069899932.1 and WP_090512323.1) or (WP_069899932.1 and WP_090512321.1 and WP_090512323.1)

55. Glycolate oxidase
   Glycolate + Menaquinone 8 -> Glyoxylate + Menaquinol 8  (cytosol)
   Genes: (WP_069899932.1 and WP_090512323.1) or (WP_069899932.1 and WP_090512321.1 and WP_090512323.1)

56. Glycolate oxidase
   2-Demethylmenaquinone 8 + Glycolate -> 2-Demethylmenaquinol 8 + Glyoxylate  (cytosol)
   Genes: (WP_069899932.1 and WP_090512323.1) or (WP_069899932.1 and WP_090512321.1 and WP_090512323.1)

57. Phosphoglucomutase, EC 5.4.2.5
   D-Glucose 1-phosphate <-> D-Glucose 6-phosphate  (cytosol)

58. Phosphomannomutase, EC 5.4.2.8
   D-Mannose 1-phosphate <-> D-Mannose 6-phosphate  (cytosol)
   Genes: WP_069898524.1

59. Phosphate acetyltransferase, EC 2.3.1.8
   Phosphate + Propanoyl-CoA -> CoA + Propanoyl phosphate  (cytosol)

60. Ribokinase, EC 2.7.1.15
   ATP + D-Ribose -> ADP + H+ + Alpha-D-Ribose 5-phosphate  (cytosol)

61. Taurine dioxygenase, EC 1.14.11.17
   2-Oxoglutarate + O2 + Taurine -> Aminoacetaldehyde + CO2 + H+ + Sulfite + Succinate  (cytosol)
   Genes: WP_090510804.1

62. Trehalose-phosphatase, EC 3.1.3.12
   H2O + Alpha,alpha'-Trehalose 6-phosphate -> Phosphate + Trehalose  (cytosol)
   Genes: WP_090515173.1

63. Maltose trehalose isomerase, EC 5.4.99.16
   Trehalose <-> Maltose  (cytosol)
   Genes: WP_090508954.1

64. Alpha,alpha-trehalase, EC 3.2.1.28
   H2O + Trehalose -> 2 D-Glucose  (cytosol)

65. UDPglucose 4-epimerase, EC 5.1.3.2
   UDPglucose <-> UDPgalactose  (cytosol)
   Genes: WP_090510406.1 or WP_090512646.1 or WP_090512821.1 or WP_090515055.1

66. L-xylulokinase, EC 2.7.1.53
   ATP + L-Xylulose -> ADP + H+ + L-Xylulose 5-phosphate  (cytosol)

67. L-xylulose 5-phosphate 3-epimerase, EC 5.1.3.22
   L-Xylulose 5-phosphate -> L-Ribulose 5-phosphate  (cytosol)

68. L-ribulose-phosphate 4-epimerase, EC 5.1.3.4
   L-Ribulose 5-phosphate <-> D-Xylulose 5-phosphate  (cytosol)
   Genes: WP_090510500.1

69. Gamma-glutamyl-gamma aminobutyric acid dehydrogenase, EC 1.2.1.-
   Gamma-glutamyl-gamma-butyraldehyde + H2O + NADP+ <-> Gamma-glutamyl-gamma aminobutyric acid + 2 H+ + NADPH  (cytosol)

70. Gamma-glutamyl-gamma-aminobutyric acid hydrolase, EC 3.5.1.94
   Gamma-glutamyl-gamma aminobutyric acid + H2O -> 4-Aminobutanoate + L-Glutamate  (cytosol)
   Genes: WP_069898499.1 or WP_090514310.1

71. Gamma glutamyl putrescine synthase, EC 6.3.1.11
   ATP + L-Glutamate + Putrescine -> ADP + Gamma-glutamyl-putrescine + H+ + Phosphate  (cytosol)
   Genes: WP_069902271.1 or WP_090508686.1

72. Gamma glutamyl putrescine oxidase
   Gamma-glutamyl-putrescine + H2O + O2 -> Gamma-glutamyl-gamma-butyraldehyde + Hydrogen peroxide + Ammonium  (cytosol)
   Genes: WP_090512112.1

Subsystem: Alternate Carbon Metabolism